Redox Metabolism in Modestobacter caceresii KNN 45 2b
Subsystem of EMBL GEMs Modestobacter caceresii KNN 45 2b, a genome-scale metabolic model of Modestobacter caceresii KNN 45 2b. It holds 4 reactions and 7 genes.
The model file names no subsystems; reactions are grouped by the subsystem or pathway that their identifiers have in BiGG, VMH, KEGG or MetaCyc, so a group may be only a fragment of its pathway.

1. BMNMSHS
   Mycothiol (reduced) + Bimane -> 2 H+ + Bimane conjugated mycothiol (mtb)  (cytosol)

2. Cys-1D-myo-inositol 2-deoxy-D-glucopyranoside synthase
   ATP + L-Cysteine + 1D-myo-inositol 2-deoxy-D-glucopyranoside -> AMP + 2 H+ + Diphosphate + Cys-1D-myo-inositol 2-deoxy-D-glucopyranoside  (cytosol)
   Genes: WP_036332692.1

3. Peroxidase (multiple substrates), EC 1.11.1.7
   Hydrogen peroxide + Methanol -> Formaldehyde + 2 H2O  (cytosol)
   Genes: WP_036337007.1

4. Aldehyde dehydrogenase  formaldehyde  NAD, EC 1.2.1.46
   Formaldehyde + H2O + NAD+ -> Formate + 2 H+ + NADH  (cytosol)
   Genes: WP_036332411.1 or WP_036335015.1 or WP_036335456.1 or WP_036335507.1 or WP_036336373.1